Organism: Cardamine hirsuta
Source: MapMan bin assignment (PLAZA 5.0)

Factor (2):
CARHR262780 CARHR241000

Carrier protein (4):
CARHR046880, CARHR060990, CARHR083770, CARHR160390

Factor (1):
CARHR259290

Factor (1):
CARHR222790

MapMan bin: Coenzyme metabolism > iron-sulfur cluster assembly machinery > cytosolic CIA system > transfer phase
Identifier: 7.11.3.2
Parent bin: Coenzyme metabolism > iron-sulfur cluster assembly machinery > cytosolic CIA system
Child terms with annotated genes: Coenzyme metabolism > iron-sulfur cluster assembly machinery > cytosolic CIA system > transfer phase > assembly factor (CIA1) (2); Coenzyme metabolism > iron-sulfur cluster assembly machinery > cytosolic CIA system > transfer phase > carrier protein (CIA2/AE7) (4); Coenzyme metabolism > iron-sulfur cluster assembly machinery > cytosolic CIA system > transfer phase > assembly factor (MMS19) (1); Coenzyme metabolism > iron-sulfur cluster assembly machinery > cytosolic CIA system > transfer phase > assembly factor (NAR1) (1)
